Organism: Solanum tuberosum
Source: MapMan bin assignment (Mercator4 v7, UniTato)

Genes assigned to this bin (1):
- Soltu.DM.05G002560

MapMan bin: RNA processing > spliceosome-mediated pre-mRNA splicing > spliceosome disassembly > ILS spliceosome disassembly complex > component *(ILP1)
Identifier: 15.1.4.3.1
Parent bin: RNA processing > spliceosome-mediated pre-mRNA splicing > spliceosome disassembly > ILS spliceosome disassembly complex
